Organism: Cajanus cajan
Source: PlantRegMap
Method: promoter scan with the factor's binding motif, no further support

Genes with the motif in their promoter (225):
C.cajan_00088, C.cajan_00314, C.cajan_00593, C.cajan_00793, C.cajan_00976, C.cajan_01383, C.cajan_01789, C.cajan_01824, C.cajan_02266, C.cajan_02514, C.cajan_02650, C.cajan_02679, C.cajan_02964, C.cajan_03097, C.cajan_03163, C.cajan_03535, C.cajan_03835, C.cajan_04090, C.cajan_04102, C.cajan_04108, C.cajan_04228, C.cajan_04428, C.cajan_04586, C.cajan_05204, C.cajan_05252,
C.cajan_05271, C.cajan_05313, C.cajan_05535, C.cajan_05582, C.cajan_05712, C.cajan_05907, C.cajan_06029, C.cajan_06308, C.cajan_06527, C.cajan_06946, C.cajan_07018, C.cajan_07055, C.cajan_07113, C.cajan_07230, C.cajan_07292, C.cajan_07314, C.cajan_07451, C.cajan_07618, C.cajan_08408, C.cajan_08596, C.cajan_08889, C.cajan_08936, C.cajan_09291, C.cajan_09520, C.cajan_09577,
C.cajan_09757, C.cajan_09996, C.cajan_10008, C.cajan_10615, C.cajan_10808, C.cajan_10975, C.cajan_11252, C.cajan_11444, C.cajan_11535, C.cajan_11710, C.cajan_11928, C.cajan_11947, C.cajan_12101, C.cajan_12145, C.cajan_12410, C.cajan_12566, C.cajan_12575, C.cajan_12606, C.cajan_12613, C.cajan_12897, C.cajan_13085, C.cajan_13311, C.cajan_13724, C.cajan_13875, C.cajan_13977,
C.cajan_14037, C.cajan_14260, C.cajan_14949, C.cajan_15575, C.cajan_15649, C.cajan_15651, C.cajan_16327, C.cajan_16726, C.cajan_17407, C.cajan_17480, C.cajan_17708, C.cajan_17912, C.cajan_18685, C.cajan_18870, C.cajan_19065, C.cajan_19210, C.cajan_19384, C.cajan_19471, C.cajan_19539, C.cajan_19721, C.cajan_19746, C.cajan_19819, C.cajan_20245, C.cajan_20311, C.cajan_20494,
C.cajan_20681, C.cajan_21055, C.cajan_21129, C.cajan_22048, C.cajan_22279, C.cajan_22542, C.cajan_22708, C.cajan_22729, C.cajan_22900, C.cajan_23074, C.cajan_23118, C.cajan_23128, C.cajan_23191, C.cajan_23265, C.cajan_23306, C.cajan_23379, C.cajan_24055, C.cajan_24104, C.cajan_24108, C.cajan_24113, C.cajan_24414, C.cajan_24490, C.cajan_24652, C.cajan_24656, C.cajan_24703,
C.cajan_24887, C.cajan_24910, C.cajan_25099, C.cajan_25131, C.cajan_25225, C.cajan_25386, C.cajan_25769, C.cajan_25776, C.cajan_26422, C.cajan_26463, C.cajan_26953, C.cajan_27027, C.cajan_27770, C.cajan_27794, C.cajan_27832, C.cajan_27883, C.cajan_27975, C.cajan_28146, C.cajan_28195, C.cajan_29065, C.cajan_29532, C.cajan_29738, C.cajan_30130, C.cajan_30174, C.cajan_30219,
C.cajan_30370, C.cajan_30665, C.cajan_30685, C.cajan_30713, C.cajan_30746, C.cajan_31404, C.cajan_32356, C.cajan_32536, C.cajan_32953, C.cajan_33517, C.cajan_33833, C.cajan_34118, C.cajan_34660, C.cajan_34687, C.cajan_34729, C.cajan_34815, C.cajan_34818, C.cajan_34849, C.cajan_35354, C.cajan_35417, C.cajan_35650, C.cajan_36727, C.cajan_36762, C.cajan_36977, C.cajan_37170,
C.cajan_37288, C.cajan_37304, C.cajan_37564, C.cajan_37898, C.cajan_38186, C.cajan_38213, C.cajan_38403, C.cajan_39029, C.cajan_39090, C.cajan_39257, C.cajan_39568, C.cajan_39569, C.cajan_39696, C.cajan_39703, C.cajan_39867, C.cajan_40143, C.cajan_40339, C.cajan_40405, C.cajan_40630, C.cajan_40851, C.cajan_40892, C.cajan_41488, C.cajan_41755, C.cajan_41950, C.cajan_42209,
C.cajan_42560, C.cajan_42611, C.cajan_42637, C.cajan_42747, C.cajan_42870, C.cajan_43262, C.cajan_43531, C.cajan_44072, C.cajan_44350, C.cajan_44500, C.cajan_44752, C.cajan_45211, C.cajan_46523, C.cajan_46892, C.cajan_47145, C.cajan_47483, C.cajan_47513, C.cajan_47638, C.cajan_47691, C.cajan_47900, C.cajan_47950, C.cajan_48090, C.cajan_48169, C.cajan_48573, C.cajan_48680

Regulon: C.cajan_06252 targets
